Glycogen biosynthesis in Catagonus wagneri

Class: Glycan biosynthesis. Proteins placed by automatic annotation (unreviewed entries).

Member: glycogen(starch) synthase (EC 2.4.1.11). Genes: GYS1 (A0A8C3VRS2), GYS2 (A0A8C3X4N1)
  [(1->4)-alpha-D-glucosyl](n) + UDP-alpha-D-glucose = [(1->4)-alpha-D-glucosyl](n+1) + UDP + H(+) [RHEA:18549]
Member: UTP--glucose-1-phosphate uridylyltransferase (EC 2.7.7.9). Genes: UGP2 (A0A8C3WUG0)
  alpha-D-glucose 1-phosphate + UTP + H(+) = UDP-alpha-D-glucose + diphosphate [RHEA:19889]
